Organism: Chenopodium quinoa
Source: MapMan bin assignment (MapMan store resource 546)

Arabinogalactan-protein (46):
aur62000022-ra, aur62001578-ra, aur62002584-ra, aur62002672-ra, aur62003960-ra, aur62004234-ra, aur62008325-ra, aur62010795-ra, aur62011329-ra, aur62012427-ra, aur62013614-ra, aur62014130-ra, aur62015001-ra, aur62015312-ra, aur62017103-ra, aur62017551-ra, aur62019193-ra, aur62019794-ra, aur62020204-ra, aur62020621-ra, aur62021056-ra, aur62021772-ra, aur62026296-ra, aur62026488-ra, aur62026966-ra,
aur62027376-ra, aur62028596-ra, aur62028597-ra, aur62029120-ra, aur62030008-ra, aur62030131-ra, aur62030688-ra, aur62031292-ra, aur62031476-ra, aur62032324-ra, aur62032750-ra, aur62036074-ra, aur62036457-ra, aur62038272-ra, aur62038761-ra, aur62039553-ra, aur62040052-ra, aur62041369-ra, aur62043148-ra, aur62043429-ra, aur62043701-ra

Protein (5):
aur62008710-ra aur62019498-ra aur62025526-ra aur62036138-ra aur62043489-ra

Extensin (26):
aur62000191-ra, aur62006541-ra, aur62010484-ra, aur62011013-ra, aur62011412-ra, aur62012443-ra, aur62016647-ra, aur62018238-ra, aur62020629-ra, aur62021524-ra, aur62024400-ra, aur62025994-ra, aur62026855-ra, aur62030410-ra, aur62031567-ra, aur62032643-ra, aur62033641-ra, aur62033644-ra, aur62034738-ra, aur62037765-ra, aur62038754-ra, aur62038888-ra, aur62038970-ra, aur62041249-ra, aur62041937-ra,
aur62042843-ra

MapMan bin: Cell wall organisation > cell wall proteins > hydroxyproline-rich glycoprotein activities
Identifier: 21.4.1
Parent bin: Cell wall organisation > cell wall proteins
Child terms with annotated genes: Cell wall organisation > cell wall proteins > hydroxyproline-rich glycoprotein activities > arabinogalactan-protein activities (46); Cell wall organisation > cell wall proteins > hydroxyproline-rich glycoprotein activities > proline-rich protein activities (5); Cell wall organisation > cell wall proteins > hydroxyproline-rich glycoprotein activities > extensin activities (26)
